Organism: Durio zibethinus
Source: MapMan bin assignment (PLAZA 5.0)

Genes assigned to this bin (2):
- Duzib192G0451
- Duzib235G0809

MapMan bin: RNA biosynthesis > RNA polymerase II-dependent transcription > transcription co-activation > MEDIATOR complex > middle module > component MED21
Identifier: 15.3.4.4.2.5
Parent bin: RNA biosynthesis > RNA polymerase II-dependent transcription > transcription co-activation > MEDIATOR complex > middle module
